Glycerol degradation via glycerol kinase pathway in Mus caroli

Class: Polyol metabolism. Proteins placed by automatic annotation (unreviewed entries).

Other members. Genes: LOC110284801 (A0A6P5NTJ5), Gk (A0A6P5NY55), LOC110289064 (A0A6P5P400), Gk2 (A0A6P5PTE6), Gk5 (A0A6P5QL67)
